Lipoic acid metabolism - Actinobacillus succinogenes
KEGG pathway asu00785
Organism: Actinobacillus succinogenes (Prokaryotes > Bacteria > other Gammaproteobacteria > Actinobacillus)
Genes are placed on KEGG's reference pathway by orthology. The organism may not use every step.
Class: Metabolism > Metabolism of cofactors and vitamins

Pyruvate oxidation, pyruvate => acetyl-CoA (module M00307, complete in this genome):
Step 1: Pyruvate + Thiamin diphosphate => 2-(alpha-Hydroxyethyl)thiamine diphosphate. Pyruvate + Thiamin diphosphate <=> 2-(alpha-Hydroxyethyl)thiamine diphosphate + CO2 (R00014, EC 1.2.4.1). Catalysed by pyruvate dehydrogenase E1 component: Asuc_0942.
Step 2: 2-(alpha-Hydroxyethyl)thiamine diphosphate + Enzyme N6-(lipoyl)lysine <=> [Dihydrolipoyllysine-residue acetyltransferase] S-acetyldihydrolipoyllysine + Thiamin diphosphate (R03270, EC 1.2.4.1). Catalysed by pyruvate dehydrogenase E1 component: Asuc_0942.
Step 3: [Dihydrolipoyllysine-residue acetyltransferase] S-acetyldihydrolipoyllysine => Acetyl-CoA + Enzyme N6-(dihydrolipoyl)lysine. Acetyl-CoA + Enzyme N6-(dihydrolipoyl)lysine <=> CoA + [Dihydrolipoyllysine-residue acetyltransferase] S-acetyldihydrolipoyllysine (R02569, EC 2.3.1.12). Catalysed by pyruvate dehydrogenase E2 component (dihydrolipoyllysine-residue acetyltransferase): Asuc_0943.
* Alternative to steps 1-3: Pyruvate => Acetyl-CoA. Pyruvate + CoA + NAD+ <=> Acetyl-CoA + CO2 + NADH + H+ (R00209, EC 1.2.1.104). Catalysed by pyruvate dehydrogenase E1 component: Asuc_0942; dihydrolipoyl dehydrogenase: Asuc_0944; pyruvate dehydrogenase E2 component (dihydrolipoyllysine-residue acetyltransferase): Asuc_0943.
Step 4: Enzyme N6-(dihydrolipoyl)lysine <=> Enzyme N6-(lipoyl)lysine. Enzyme N6-(dihydrolipoyl)lysine + NAD+ <=> Enzyme N6-(lipoyl)lysine + NADH + H+ (R07618, EC 1.8.1.4). Catalysed by dihydrolipoyl dehydrogenase: Asuc_0944.

Lipoic acid biosynthesis, plants and bacteria, octanoyl-ACP => dihydrolipoyl-E2/H (module M00881, complete in this genome):
Step 1: Octanoyl-[acp] => [Lipoyl-carrier protein E2]-N6-octanoyl-L-lysine. Octanoyl-[acp] + Lipoyl-carrier protein E2 <=> [Lipoyl-carrier protein E2]-N6-octanoyl-L-lysine + Acyl-carrier protein (R12427, EC 2.3.1.181). Catalysed by lipoyl(octanoyl) transferase: Asuc_0702.
Step 2: [Lipoyl-carrier protein E2]-N6-octanoyl-L-lysine => Enzyme N6-(dihydrolipoyl)lysine. [Lipoyl-carrier protein E2]-N6-octanoyl-L-lysine + [Fe-S] cluster scaffold protein carrying a [4Fe-4S]2+ cluster + 2 S-Adenosyl-L-methionine + 2 Reduced [2Fe-2S] ferredoxin + 8 H+ <=> Enzyme N6-(dihydrolipoyl)lysine + [Fe-S] cluster scaffold protein + 2 Hydrogen sulfide + 4 Fe2+ + 2 L-Methionine + 2 5'-Deoxyadenosine + 2 Oxidized [2Fe-2S] ferredoxin (R12423, EC 2.8.1.8). Catalysed by lipoyl synthase: Asuc_0703.
Step 3: From the substrate of step 1: Octanoyl-[acp] => [Glycine cleavage system H]-N6-octanoyl-L-lysine. Octanoyl-[acp] + Glycine cleavage system H <=> [Glycine cleavage system H]-N6-octanoyl-L-lysine + Acyl-carrier protein (R12428, EC 2.3.1.181). Catalysed by lipoyl(octanoyl) transferase: Asuc_0702.
Step 4: [Glycine cleavage system H]-N6-octanoyl-L-lysine => Dihydrolipoylprotein. [Glycine cleavage system H]-N6-octanoyl-L-lysine + [Fe-S] cluster scaffold protein carrying a [4Fe-4S]2+ cluster + 2 S-Adenosyl-L-methionine + 2 Reduced [2Fe-2S] ferredoxin + 8 H+ <=> Dihydrolipoylprotein + [Fe-S] cluster scaffold protein + 2 Hydrogen sulfide + 4 Fe2+ + 2 L-Methionine + 2 5'-Deoxyadenosine + 2 Oxidized [2Fe-2S] ferredoxin (R12424, EC 2.8.1.8). Catalysed by lipoyl synthase: Asuc_0703.

Further reactions:
* Dihydrolipoylprotein <=> Lipoylprotein. Dihydrolipoylprotein + NAD+ <=> Lipoylprotein + NADH + H+ (R03815, EC 1.8.1.4). Catalysed by dihydrolipoyl dehydrogenase: Asuc_0944.
* 2-Oxoglutarate + Thiamin diphosphate => 3-Carboxy-1-hydroxypropyl-ThPP. 2-Oxoglutarate + Thiamin diphosphate <=> 3-Carboxy-1-hydroxypropyl-ThPP + CO2 (R00621, EC 1.2.4.2). Catalysed by 2-oxoglutarate dehydrogenase E1 component: Asuc_1567.
* 3-Carboxy-1-hydroxypropyl-ThPP + Enzyme N6-(lipoyl)lysine <=> [Dihydrolipoyllysine-residue succinyltransferase] S-succinyldihydrolipoyllysine + Thiamin diphosphate (R03316, EC 1.2.4.2). Catalysed by 2-oxoglutarate dehydrogenase E1 component: Asuc_1567.
* [Dihydrolipoyllysine-residue succinyltransferase] S-glutaryldihydrolipoyllysine => Enzyme N6-(dihydrolipoyl)lysine + Glutaryl-CoA. Glutaryl-CoA + Enzyme N6-(dihydrolipoyl)lysine <=> CoA + [Dihydrolipoyllysine-residue succinyltransferase] S-glutaryldihydrolipoyllysine (R02571, EC 2.3.1.61). Catalysed by 2-oxoglutarate dehydrogenase E2 component (dihydrolipoamide succinyltransferase): Asuc_1566.
* [Dihydrolipoyllysine-residue succinyltransferase] S-succinyldihydrolipoyllysine => Succinyl-CoA + Enzyme N6-(dihydrolipoyl)lysine. Succinyl-CoA + Enzyme N6-(dihydrolipoyl)lysine <=> CoA + [Dihydrolipoyllysine-residue succinyltransferase] S-succinyldihydrolipoyllysine (R02570, EC 2.3.1.61). Catalysed by 2-oxoglutarate dehydrogenase E2 component (dihydrolipoamide succinyltransferase): Asuc_1566.
* (R)-Lipoate => Lipoyl-AMP. ATP + (R)-Lipoate <=> Diphosphate + Lipoyl-AMP (R07770, EC 6.3.1.20). Catalysed by lipoate---protein ligase: Asuc_0554.
* Octanoic acid => [Lipoyl-carrier protein E2]-N6-octanoyl-L-lysine. ATP + Octanoic acid + Lipoyl-carrier protein E2 <=> [Lipoyl-carrier protein E2]-N6-octanoyl-L-lysine + AMP + Diphosphate (R12429, EC 6.3.1.20). Catalysed by lipoate---protein ligase: Asuc_0554.
* (R)-Lipoate => Lipoylprotein. ATP + (R)-Lipoate + Glycine cleavage system H <=> Lipoylprotein + AMP + Diphosphate (R12433, EC 6.3.1.20). Catalysed by lipoate---protein ligase: Asuc_0554.
* Dihydrolipoate => Dihydrolipoyl-AMP. ATP + Dihydrolipoate <=> Dihydrolipoyl-AMP + Diphosphate (R12434). Catalysed by lipoate---protein ligase: Asuc_0554.
* (R)-Lipoate => Enzyme N6-(lipoyl)lysine. ATP + (R)-Lipoate + Lipoyl-carrier protein E2 <=> Enzyme N6-(lipoyl)lysine + AMP + Diphosphate (R12449, EC 6.3.1.20). Catalysed by lipoate---protein ligase: Asuc_0554.

Modules complete in this genome:
* Pyruvate oxidation, pyruvate => acetyl-CoA (M00307)
* Lipoic acid biosynthesis, plants and bacteria, octanoyl-ACP => dihydrolipoyl-E2/H (M00881)
